Path2Models BMID000000141105: Atrazine degradation
Organism: Trichophyton verrucosum (strain HKI 0517)
1 reaction and 1 gene.
The model assigns no subsystems; reactions are grouped by the KEGG pathway of their KEGG reaction, so a group may be only a fragment of its pathway. Arrows are two-way because the pipeline did not curate directions.

reaction | equation | compartment | EC | gene rule | PMID
Urea amidohydrolase | 2 H(+) + urea + H2O <-> CO(2) + 2 NH4(+) | intracellular | 3.5.1.5 | TRV_07970 | -